Toluene degradation - Mycolicibacterium poriferae
KEGG pathway mpof00623
Organism: Mycolicibacterium poriferae (Prokaryotes > Bacteria > Actinomycetota > Mycolicibacterium)
Projected from a reference pathway through KEGG orthologs, so not all of it need apply to this organism.
Class: Metabolism > Xenobiotics biodegradation and metabolism

[Reactions]
E-Phenylitaconyl-CoA => (2S)-[(R)-Hydroxy(phenyl)methyl]succinyl-CoA. E-Phenylitaconyl-CoA + H2O <=> (2S)-[(R)-Hydroxy(phenyl)methyl]succinyl-CoA (R05599, EC 4.2.1.180). Catalysed by (E)-benzylidenesuccinyl-CoA hydratase: MPOR_04110.
3-Chloro-2-methyldienelactone => 3-Chloro-2-methylmaleylacetate. 3-Chloro-2-methyldienelactone + H2O <=> 3-Chloro-2-methylmaleylacetate (R09220, EC 3.1.1.45). Catalysed by carboxymethylenebutenolidase: MPOR_04940, MPOR_26960, MPOR_34280, MPOR_47520.
2-Chloro-5-methyl-cis-dienelactone => 2-Chloro-5-methylmaleylacetate. 2-Chloro-5-methyl-cis-dienelactone + H2O <=> 2-Chloro-5-methylmaleylacetate (R09222, EC 3.1.1.45). Catalysed by carboxymethylenebutenolidase: MPOR_04940, MPOR_26960, MPOR_34280, MPOR_47520.
